Clusters of the STRING functional association network
Organism: Cynara cardunculus var. scolymus

Ubiquinone biosynthesis, and ABC1 atypical kinase-like domain: Ccrd_008415, Ccrd_003913, Ccrd_003562, Ccrd_022603, Ccrd_019459, Ccrd_018417, COQ3, Ccrd_015435, Ccrd_014752, COQ6, Ccrd_009739, Ccrd_009171, Ccrd_008154, Ccrd_018418, Ccrd_015934, Ccrd_013939
Ubiquinone biosynthesis, and UbiE/COQ5 methyltransferase: Ccrd_003913, Ccrd_022603, Ccrd_018417, COQ3, COQ6, Ccrd_009739, Ccrd_009171, Ccrd_018418, Ccrd_015934, Ccrd_013939
Quinone cofactor methyltransferase activity, and Ubiquinone biosynthesis: Ccrd_003913, COQ3, COQ6, Ccrd_009739, Ccrd_013939
Mixed, incl. NAD(+) synthetase, and Regulation of protein targeting: Ccrd_007723, Ccrd_007290, Ccrd_014979, Ccrd_013379, Ccrd_012348, Ccrd_012338, Ccrd_001302, Ccrd_016285
Saf4/Yju2 protein, and Glycosyl transferase family 8: Ccrd_008877, Ccrd_001610, Ccrd_018897, Ccrd_016333, Ccrd_001604
Mixed, incl. Protein arginylation, and Wybutosine metabolic process: Ccrd_026390, Ccrd_004798, Ccrd_003185, Ccrd_023387, Ccrd_022802, Ccrd_022423, Ccrd_016807, Ccrd_015406, Ccrd_013897, Ccrd_011687, Ccrd_016457, Ccrd_003288, Ccrd_018157
Wybutosine metabolic process, and Protein-L-isoaspartate(D-aspartate) O-methyltransferase: Ccrd_023387, Ccrd_022802, Ccrd_022423, Ccrd_015406, Ccrd_003288
Protein arginylation, and Response to monoamine: Ccrd_026390, Ccrd_004798, Ccrd_003185, Ccrd_016807, Ccrd_011687
Mixed, incl. Cytochrome P450, E-class, group IV, and Response to insect: Ccrd_023920, Ccrd_024912, Ccrd_008521, Ccrd_008520, Ccrd_021965, Ccrd_015141, Ccrd_024914, Ccrd_008522, Ccrd_005169, Ccrd_016936
Mixed, incl. Glycosyl hydrolases family 28, and Cytochrome P450, E-class, group IV: Ccrd_023920, Ccrd_024912, Ccrd_021965, Ccrd_015141, Ccrd_016936
Regulation of jasmonic acid mediated signaling pathway, and Peptidase C14, caspase domain: Ccrd_026196, Ccrd_026431, Ccrd_008621, Ccrd_008288, Ccrd_007011, Ccrd_006920, Ccrd_003910, Ccrd_002200, Ccrd_001701, Ccrd_000749, Ccrd_023430, Ccrd_020491, Ccrd_016803, Ccrd_014620, Ccrd_013448, Ccrd_013358, Ccrd_010671, Ccrd_009378, Ccrd_008620, Ccrd_008355, Ccrd_004667, Ccrd_002564, Ccrd_021198, Ccrd_019888, Ccrd_014564, Ccrd_014452, Ccrd_013278, Ccrd_011696, Ccrd_009384, Ccrd_000584, Ccrd_016214, Ccrd_015875
CO/COL/TOC1, conserved site, and Transcription factor AIB/MYC-like: Ccrd_008621, Ccrd_008288, Ccrd_007011, Ccrd_006920, Ccrd_003910, Ccrd_002200, Ccrd_001701, Ccrd_020491, Ccrd_016803, Ccrd_014620, Ccrd_013358, Ccrd_009378, Ccrd_008620, Ccrd_008355, Ccrd_000584, Ccrd_016214, Ccrd_015875
CO/COL/TOC1, conserved site, and Transport inhibitor response 1 domain: Ccrd_008288, Ccrd_007011, Ccrd_016803, Ccrd_009378, Ccrd_016214, Ccrd_015875
Tify domain, and Transcription factor AIB/MYC-like: Ccrd_008621, Ccrd_006920, Ccrd_002200, Ccrd_020491, Ccrd_008620, Ccrd_000584
Peptidase C14, caspase domain, and NADPH oxidase Respiratory burst: Ccrd_026431, Ccrd_000749, Ccrd_002564, Ccrd_021198, Ccrd_019888, Ccrd_014564, Ccrd_014452, Ccrd_013278, Ccrd_011696, Ccrd_009384
LSD1 zinc finger, and NADPH oxidase Respiratory burst: Ccrd_000749, Ccrd_014564, Ccrd_014452, Ccrd_011696, Ccrd_009384
Alpha/beta hydrolase fold-3, and Flavin monooxygenase FMO: Ccrd_008856, Ccrd_008807, Ccrd_008335, Ccrd_006811, Ccrd_006239, Ccrd_004045, Ccrd_001353, Ccrd_000911, Ccrd_000391, Ccrd_020042, Ccrd_017452, Ccrd_012487, Ccrd_010819, Ccrd_010180, Ccrd_009858, Ccrd_023941, Ccrd_025700, Ccrd_024907, Ccrd_006697, Ccrd_003903, Ccrd_001869, Ccrd_000615, Ccrd_015223, Ccrd_010820, Ccrd_010113, Ccrd_025650, Ccrd_004366, Ccrd_002254, Ccrd_020359, Ccrd_014697, Ccrd_013925
Alpha/beta hydrolase fold-3, and Flavin monooxygenase FMO: Ccrd_008856, Ccrd_008807, Ccrd_006811, Ccrd_004045, Ccrd_000911, Ccrd_000391, Ccrd_020042, Ccrd_017452, Ccrd_010819, Ccrd_010180, Ccrd_009858, Ccrd_006697, Ccrd_003903, Ccrd_000615, Ccrd_010820, Ccrd_004366, Ccrd_002254, Ccrd_020359
Alpha/beta hydrolase fold-3, and Flavin monooxygenase FMO: Ccrd_008807, Ccrd_006811, Ccrd_004045, Ccrd_017452, Ccrd_010819, Ccrd_010180, Ccrd_009858, Ccrd_003903, Ccrd_000615, Ccrd_010820, Ccrd_004366, Ccrd_002254, Ccrd_020359
Flavin-binding monooxygenase-like, and Alpha/beta hydrolase fold: Ccrd_008807, Ccrd_006811, Ccrd_004045, Ccrd_017452, Ccrd_004366
Mixed, incl. Phenol-containing compound catabolic process, and Flavin monooxygenase FMO: Ccrd_006239, Ccrd_023941, Ccrd_025700, Ccrd_024907, Ccrd_010113, Ccrd_025650
Mixed, incl. Tryptophan metabolism, and Copper amine oxidase: Ccrd_026568, Ccrd_024773, Ccrd_024699, Ccrd_008716, Ccrd_008634, Ccrd_007843, Ccrd_007602, Ccrd_006592, Ccrd_006056, Ccrd_004636, Ccrd_004450, Ccrd_004076, Ccrd_003496, Ccrd_003497, Ccrd_001901, Ccrd_022934, Ccrd_022031, Ccrd_021036, Ccrd_019587, Ccrd_018398, Ccrd_018240, Ccrd_017454, Ccrd_017360, Ccrd_015364, Ccrd_015361, Ccrd_014451, Ccrd_014099, Ccrd_013496, Ccrd_012462, Ccrd_012205, Ccrd_012122, Ccrd_010351, Ccrd_009992, Ccrd_009251, Ccrd_009100, Ccrd_024672, Ccrd_008222, Ccrd_006985, Ccrd_006940, Ccrd_003977, Ccrd_003677, Ccrd_002319, Ccrd_002581, Ccrd_023324, Ccrd_022822, Ccrd_021925, Ccrd_020541, Ccrd_017860, Ccrd_017754, Ccrd_013439, Ccrd_012926, Ccrd_011194, Ccrd_010707, Ccrd_021920, Ccrd_020994
Tryptophan metabolism, and Copper amine oxidase: Ccrd_026568, Ccrd_024773, Ccrd_024699, Ccrd_008716, Ccrd_008634, Ccrd_007843, Ccrd_007602, Ccrd_006592, Ccrd_006056, Ccrd_004450, Ccrd_004076, Ccrd_003496, Ccrd_003497, Ccrd_001901, Ccrd_021036, Ccrd_019587, Ccrd_018398, Ccrd_018240, Ccrd_017454, Ccrd_017360, Ccrd_015364, Ccrd_015361, Ccrd_014099, Ccrd_012462, Ccrd_012205, Ccrd_010351, Ccrd_009992, Ccrd_009251, Ccrd_024672, Ccrd_006985, Ccrd_003977, Ccrd_003677, Ccrd_002319, Ccrd_022822, Ccrd_021925, Ccrd_020541, Ccrd_017860, Ccrd_012926, Ccrd_010707
Tryptophan metabolism, and beta-Alanine metabolism: Ccrd_024699, Ccrd_007843, Ccrd_007602, Ccrd_006592, Ccrd_006056, Ccrd_004450, Ccrd_004076, Ccrd_003496, Ccrd_003497, Ccrd_001901, Ccrd_021036, Ccrd_019587, Ccrd_018398, Ccrd_018240, Ccrd_017454, Ccrd_015364, Ccrd_015361, Ccrd_014099, Ccrd_012462, Ccrd_012205, Ccrd_010351, Ccrd_009992, Ccrd_009251, Ccrd_003977, Ccrd_003677, Ccrd_002319, Ccrd_021925, Ccrd_020541, Ccrd_017860, Ccrd_012926, Ccrd_010707
beta-Alanine metabolism, and 3-hydroxyisobutyrate dehydrogenase-related: Ccrd_024699, Ccrd_007602, Ccrd_006592, Ccrd_006056, Ccrd_004450, Ccrd_004076, Ccrd_021036, Ccrd_018398, Ccrd_018240, Ccrd_015364, Ccrd_012462, Ccrd_012205, Ccrd_010351, Ccrd_003977, Ccrd_021925, Ccrd_020541, Ccrd_010707
beta-Alanine metabolism: Ccrd_007602, Ccrd_006056, Ccrd_021036, Ccrd_018398, Ccrd_015364, Ccrd_012462, Ccrd_012205, Ccrd_003977, Ccrd_021925, Ccrd_020541
Spermine catabolic process, and Copper amine oxidase, N2-terminal: Ccrd_006056, Ccrd_021036, Ccrd_012205, Ccrd_003977, Ccrd_020541
3-hydroxyisobutyrate dehydrogenase-related, and Thymine catabolic process: Ccrd_024699, Ccrd_004450, Ccrd_004076, Ccrd_010351, Ccrd_010707
Tryptophan metabolism: Ccrd_003496, Ccrd_003497, Ccrd_001901, Ccrd_019587, Ccrd_017454, Ccrd_015361, Ccrd_009251, Ccrd_003677, Ccrd_002319, Ccrd_017860, Ccrd_012926
Tryptophan metabolism: Ccrd_001901, Ccrd_019587, Ccrd_009251, Ccrd_017860, Ccrd_012926
Copper amine oxidase: Ccrd_026568, Ccrd_024773, Ccrd_024672, Ccrd_006985, Ccrd_022822
Mixed, incl. Auxin binding, and indole-3-pyruvate monooxygenase activity: Ccrd_004636, Ccrd_022934, Ccrd_022031, Ccrd_014451, Ccrd_013496, Ccrd_012122, Ccrd_009100, Ccrd_008222, Ccrd_006940, Ccrd_002581, Ccrd_023324, Ccrd_017754, Ccrd_013439, Ccrd_011194, Ccrd_021920, Ccrd_020994
indole-3-pyruvate monooxygenase activity, and Cupin domain: Ccrd_004636, Ccrd_013496, Ccrd_006940, Ccrd_017754, Ccrd_011194
Mixed, incl. Pigment accumulation in tissues, and Nucleoplasmin-like domain: Ccrd_022934, Ccrd_014451, Ccrd_012122, Ccrd_008222, Ccrd_002581, Ccrd_013439, Ccrd_020994
Mixed, incl. Carboxylesterase family, and CRAL/TRIO, N-terminal domain: Ccrd_026491, Ccrd_025165, Ccrd_013447, Ccrd_009854, Ccrd_004735, Ccrd_019718, Ccrd_001778, Ccrd_021089, Ccrd_016015, Ccrd_010901
Carboxylesterase family, and Helix-turn-helix motif: Ccrd_025165, Ccrd_009854, Ccrd_004735, Ccrd_001778, Ccrd_021089
alpha-Linolenic acid metabolism, and Oxylipin biosynthetic process: Ccrd_026229, Ccrd_025956, Ccrd_024214, Ccrd_007171, Ccrd_007154, Ccrd_007151, Ccrd_003929, Ccrd_003927, Ccrd_002003, Ccrd_001317, Ccrd_000907, Ccrd_023856, Ccrd_023408, Ccrd_023332, Ccrd_022125, Ccrd_021516, Ccrd_018895, Ccrd_016808, Ccrd_016627, Ccrd_015799, Ccrd_015020, Ccrd_015019, Ccrd_014484, Ccrd_013949, Ccrd_013662, Ccrd_012468, Ccrd_010841, Ccrd_009796, Ccrd_009277, Ccrd_025254, Ccrd_007153, Ccrd_007152, Ccrd_001318, Ccrd_023333, Ccrd_018847, Ccrd_013669, Ccrd_012467, Ccrd_011938, Ccrd_010523, Ccrd_005636, Ccrd_004678, Ccrd_016489, Ccrd_013503
alpha-Linolenic acid metabolism, and Lipoxygenase: Ccrd_025956, Ccrd_024214, Ccrd_007171, Ccrd_007154, Ccrd_007151, Ccrd_003929, Ccrd_003927, Ccrd_000907, Ccrd_023856, Ccrd_023408, Ccrd_022125, Ccrd_021516, Ccrd_018895, Ccrd_016808, Ccrd_016627, Ccrd_015799, Ccrd_015020, Ccrd_015019, Ccrd_013949, Ccrd_012468, Ccrd_009796, Ccrd_009277, Ccrd_025254, Ccrd_007153, Ccrd_007152, Ccrd_001318, Ccrd_012467, Ccrd_011938, Ccrd_010523, Ccrd_005636, Ccrd_004678, Ccrd_016489
Mixed, incl. NADH:flavin oxidoreductase / NADH oxidase family, and Allene oxide synthase activity: Ccrd_024214, Ccrd_007171, Ccrd_003929, Ccrd_003927, Ccrd_022125, Ccrd_018895, Ccrd_016808, Ccrd_016627, Ccrd_015799, Ccrd_015020, Ccrd_015019, Ccrd_013949, Ccrd_009277, Ccrd_001318, Ccrd_011938, Ccrd_010523, Ccrd_005636, Ccrd_016489
NADH:flavin oxidoreductase / NADH oxidase family, and Allene oxide cyclase: Ccrd_003927, Ccrd_018895, Ccrd_016627, Ccrd_015020, Ccrd_013949, Ccrd_001318, Ccrd_011938, Ccrd_010523, Ccrd_005636, Ccrd_016489
